Cellular respiration > tricarboxylic acid cycle > succinate dehydrogenase complex > components > iron-sulphur component SDH2
Tripterygium wilfordii, MapMan bin assignment (PLAZA 5.0)

Identifier: 2.3.6.1.2
Parent bin: Cellular respiration > tricarboxylic acid cycle > succinate dehydrogenase complex > components

Genes assigned to this bin (2):
- TWI56G0318
- TWI36G1614
